# Atrazine degradation - Chroococcidiopsis thermalis
KEGG pathway cthe00791
Organism: Chroococcidiopsis thermalis (Prokaryotes > Bacteria > Cyanobacteriota > Chroococcidiopsis)
Projected from a reference pathway through KEGG orthologs, so not all of it need apply to this organism.
Class: Metabolism > Xenobiotics biodegradation and metabolism

Reactions
- Urea => CO2. Urea + H2O <=> CO2 + 2 Ammonia (R00131, EC 3.5.1.5). Catalysed by urease subunit alpha: Chro_5501; urease subunit beta: Chro_5502; urease subunit gamma: Chro_4703.
- Urea => HCO3-. Urea + 2 H2O <=> HCO3- + 2 Ammonia (R13420, EC 3.5.1.5). Catalysed by urease subunit alpha: Chro_5501; urease subunit beta: Chro_5502; urease subunit gamma: Chro_4703.
- 1-Carboxybiuret => Urea-1,3-dicarboxylate. 1-Carboxybiuret + H2O <=> Urea-1,3-dicarboxylate + Ammonia (R12333, EC 3.5.1.131). Catalysed by 1-carboxybiuret hydrolase: Chro_5195.
- Biuret => Urea-1-carboxylate. Biuret + H2O <=> Urea-1-carboxylate + Ammonia (R05563, EC 3.5.1.84). Catalysed by biuret amidohydrolase: Chro_4745.
